Peptidoglycan recycling in Halomonas chromatireducens

Class: Cell wall biogenesis. Proteins placed by automatic annotation (unreviewed entries).

Member: anhydro-N-acetylmuramic acid kinase (EC 2.7.1.170). Genes: anmK (LOKO_03391, A0A125R0P4)
  1,6-anhydro-N-acetyl-beta-muramate + ATP + H2O = N-acetyl-D-muramate 6-phosphate + ADP + H(+) [RHEA:24952]
Member: UDP-N-acetylmuramate L-alanyl-gamma-D-glutamyl-meso-2,6-diaminoheptanedioate ligase (EC 6.3.2.45). Genes: mpl (LOKO_01247, A0A0X8HCV9)
  UDP-N-acetyl-alpha-D-muramate + L-alanyl-gamma-D-glutamyl-meso-2,6-diaminopimelate + ATP = UDP-N-acetyl-alpha-D-muramoyl-L-alanyl-gamma-D-glutamyl-meso-2,6-diaminopimelate + ADP + phosphate + H(+) [RHEA:29563]
Other members. Genes: nagZ (LOKO_02035, A0A109ULU4)
